A KEGG organism pathway
Organism: Pseudemcibacter aquimaris (Prokaryotes > Bacteria > Alphaproteobacteria > Pseudemcibacter)
The steps and any description are KEGG's general ones. This genome's genes are matched to them by orthology.

## Reaction sequence 1 (genes listed for only part of it)
1) Pyruvate => (R)-2-Methylmalate. Reaction R07399. No gene is listed for this step.
2) (R)-2-Methylmalate <=> 2-Methylmaleate. (R)-2-Methylmalate <=> 2-Methylmaleate + H2O (R03896, EC 4.2.1.35). Catalysed by 3-isopropylmalate/(R)-2-methylmalate dehydratase large subunit: leuC (KW060_00345); 3-isopropylmalate/(R)-2-methylmalate dehydratase small subunit: leuD (KW060_00350).
3) 2-Methylmaleate <=> D-erythro-3-Methylmalate. 2-Methylmaleate + H2O <=> D-erythro-3-Methylmalate (R03898, EC 4.2.1.35). Catalysed by 3-isopropylmalate/(R)-2-methylmalate dehydratase large subunit: leuC; 3-isopropylmalate/(R)-2-methylmalate dehydratase small subunit: leuD.
4) D-erythro-3-Methylmalate <=> 2-Oxobutanoate. 2-Oxobutanoate + CO2 + NADH + H+ <=> D-erythro-3-Methylmalate + NAD+ (R00994, EC 1.1.1.85). Catalysed by 3-isopropylmalate dehydrogenase: leuB (KW060_00355).

## Further reactions
Pyruvate => (S)-2-Acetolactate. (S)-2-Acetolactate + CO2 <=> 2 Pyruvate (R00226, EC 2.2.1.6). Catalysed by acetolactate synthase I/II/III large subunit: KW060_09975, KW060_10290; acetolactate synthase I/III small subunit: ilvN (KW060_10285).
Itaconate <=> Itaconyl-CoA. ATP + Itaconate + CoA <=> ADP + Orthophosphate + Itaconyl-CoA (R02404, EC 6.2.1.5). Catalysed by succinyl-CoA synthetase alpha subunit: sucD (KW060_14675); succinyl-CoA synthetase beta subunit: sucC (KW060_14680).

Name of this pathway: C5-Branched dibasic acid metabolism - Pseudemcibacter aquimaris
KEGG pathway paqi00660
Class: Metabolism > Carbohydrate metabolism
